S-adenosylmethioninamine biosynthesis in Phaeodactylibacter luteus

Class: Amine and polyamine biosynthesis. Proteins placed by automatic annotation (unreviewed entries).

Sub-pathway: S-adenosylmethioninamine from S-adenosyl-L-methionine
Step 1 of 1: adenosylmethionine decarboxylase (EC 4.1.1.50). Genes: speD (FRY97_00245, A0A5C6S6Z2)
  S-adenosyl-L-methionine + H(+) = S-adenosyl 3-(methylsulfanyl)propylamine + CO2 [RHEA:15981]
